A KEGG organism pathway
Organism: Acidithiobacillus ferridurans (Prokaryotes > Bacteria > other Pseudomonadota > Acidithiobacillus)
Genes are placed on KEGG's reference pathway by orthology. The organism may not use every step.

Reaction sequence 1
(1) 5-Phospho-alpha-D-ribose 1-diphosphate <=> 1-(5-Phospho-D-ribosyl)-ATP. 1-(5-Phospho-D-ribosyl)-ATP + Diphosphate <=> ATP + 5-Phospho-alpha-D-ribose 1-diphosphate (R01071, EC 2.4.2.17). Catalysed by ATP phosphoribosyltransferase: AFERRID_09880; ATP phosphoribosyltransferase regulatory subunit: AFERRID_28580.
(2) 1-(5-Phospho-D-ribosyl)-ATP => Phosphoribosyl-AMP. 1-(5-Phospho-D-ribosyl)-ATP + H2O <=> Phosphoribosyl-AMP + Diphosphate (R04035, EC 3.6.1.31). Catalysed by phosphoribosyl-AMP cyclohydrolase / phosphoribosyl-ATP pyrophosphohydrolase: AFERRID_09950.
(3) Phosphoribosyl-AMP => 5-(5-Phospho-D-ribosylaminoformimino)-1-(5-phosphoribosyl)-imidazole-4-carboxamide. Phosphoribosyl-AMP + H2O <=> 5-(5-Phospho-D-ribosylaminoformimino)-1-(5-phosphoribosyl)-imidazole-4-carboxamide (R04037, EC 3.5.4.19). Catalysed by phosphoribosyl-AMP cyclohydrolase / phosphoribosyl-ATP pyrophosphohydrolase: AFERRID_09950.
(4) 5-(5-Phospho-D-ribosylaminoformimino)-1-(5-phosphoribosyl)-imidazole-4-carboxamide <=> N-(5'-Phospho-D-1'-ribulosylformimino)-5-amino-1-(5''-phospho-D-ribosyl)-4-imidazolecarboxamide (R04640, EC 5.3.1.16). Catalysed by phosphoribosylformimino-5-aminoimidazole carboxamide ribotide isomerase: AFERRID_09930.
(5) N-(5'-Phospho-D-1'-ribulosylformimino)-5-amino-1-(5''-phospho-D-ribosyl)-4-imidazolecarboxamide => D-erythro-1-(Imidazol-4-yl)glycerol 3-phosphate. N-(5'-Phospho-D-1'-ribulosylformimino)-5-amino-1-(5''-phospho-D-ribosyl)-4-imidazolecarboxamide + L-Glutamine <=> D-erythro-1-(Imidazol-4-yl)glycerol 3-phosphate + 1-(5'-Phosphoribosyl)-5-amino-4-imidazolecarboxamide + L-Glutamate (R04558, EC 4.3.2.10). Catalysed by imidazole glycerol-phosphate synthase subunit HisF: AFERRID_09940; imidazole glycerol-phosphate synthase subunit HisH: AFERRID_09920.
(6) D-erythro-1-(Imidazol-4-yl)glycerol 3-phosphate => 3-(Imidazol-4-yl)-2-oxopropyl phosphate. D-erythro-1-(Imidazol-4-yl)glycerol 3-phosphate <=> 3-(Imidazol-4-yl)-2-oxopropyl phosphate + H2O (R03457, EC 4.2.1.19). Catalysed by imidazoleglycerol-phosphate dehydratase: AFERRID_09910.
(7) 3-(Imidazol-4-yl)-2-oxopropyl phosphate <=> L-Histidinol phosphate. L-Histidinol phosphate + 2-Oxoglutarate <=> 3-(Imidazol-4-yl)-2-oxopropyl phosphate + L-Glutamate (R03243, EC 2.6.1.9). Catalysed by histidinol-phosphate aminotransferase: AFERRID_09900, AFERRID_21200.
(8) L-Histidinol phosphate => L-Histidinol. L-Histidinol phosphate + H2O <=> L-Histidinol + Orthophosphate (R03013, EC 3.1.3.15). Catalysed by histidinol-phosphatase: AFERRID_19890.
(9) L-Histidinol => L-Histidinal. L-Histidinol + NAD+ <=> L-Histidinal + NADH + H+ (R03012, EC 1.1.1.23). Catalysed by histidinol dehydrogenase: AFERRID_09890.
(10) L-Histidinal => L-Histidine. L-Histidinal + H2O + NAD+ <=> L-Histidine + NADH + H+ (R01163, EC 1.1.1.23). Catalysed by histidinol dehydrogenase: AFERRID_09890.

Further reactions
  L-Glutamate + L-Cysteine => gamma-L-Glutamyl-L-cysteine. ATP + L-Glutamate + L-Cysteine <=> ADP + Orthophosphate + gamma-L-Glutamyl-L-cysteine (R00894, EC 6.3.2.2). Catalysed by glutamate---cysteine ligase: AFERRID_10120.

The pathway described above: Histidine metabolism - Acidithiobacillus ferridurans
KEGG pathway afj00340
Class: Metabolism > Amino acid metabolism

Modules complete in this genome
  Histidine biosynthesis, PRPP => histidine (M00026)
